Butanoate metabolism - Xanthomonas sp. SS
KEGG pathway xas00650
Organism: Xanthomonas sp. SS (Prokaryotes > Bacteria > other Gammaproteobacteria > Xanthomonas)
Derived from the reference map by orthology, which does not show that the pathway is active here.
Class: Metabolism > Carbohydrate metabolism

[GABA (gamma-Aminobutyrate) shunt (module M00027, partly present)]
1. L-Glutamate => 4-Aminobutanoate. Reaction R00261. No gene is listed for this step.
2. 4-Aminobutanoate <=> Succinate semialdehyde. 4-Aminobutanoate + 2-Oxoglutarate <=> Succinate semialdehyde + L-Glutamate (R01648, EC 2.6.1.19). Catalysed by 4-aminobutyrate aminotransferase / (S)-3-amino-2-methylpropionate transaminase / 5-aminovalerate transaminase: HEP74_02414.
3. Succinate semialdehyde => Succinate. Succinate semialdehyde + NAD+ + H2O <=> Succinate + NADH + H+ (R00713, EC 1.2.1.16). Catalysed by succinate-semialdehyde dehydrogenase / glutarate-semialdehyde dehydrogenase: HEP74_01611, HEP74_03370. Alternatively: Succinate semialdehyde + NADP+ + H2O <=> Succinate + NADPH + H+ (R00714, EC 1.2.1.16, 1.2.1.79). Catalysed by succinate-semialdehyde dehydrogenase / glutarate-semialdehyde dehydrogenase: HEP74_01611, HEP74_03370.

[Ketone body biosynthesis, acetyl-CoA => acetoacetate/3-hydroxybutyrate/acetone (module M00088, partly present)]
1. Acetyl-CoA <=> Acetoacetyl-CoA. 2 Acetyl-CoA <=> CoA + Acetoacetyl-CoA (R00238, EC 2.3.1.9). Catalysed by acetyl-CoA C-acetyltransferase: HEP74_00243, HEP74_02788.
2. Acetoacetyl-CoA + Acetyl-CoA => (S)-3-Hydroxy-3-methylglutaryl-CoA. Reaction R01978. No gene is listed for this step.
3. (S)-3-Hydroxy-3-methylglutaryl-CoA => Acetoacetate + Acetyl-CoA. (S)-3-Hydroxy-3-methylglutaryl-CoA <=> Acetyl-CoA + Acetoacetate (R01360, EC 4.1.3.4). Catalysed by hydroxymethylglutaryl-CoA lyase: HEP74_02249.
4. Acetoacetate <=> (R)-3-Hydroxybutanoate. (R)-3-Hydroxybutanoate + NAD+ <=> Acetoacetate + NADH + H+ (R01361, EC 1.1.1.30). Catalysed by 3-hydroxybutyrate dehydrogenase: HEP74_02010.
5. From the product of step 3: Acetoacetate => Acetone. Reaction R01366. No gene is listed for this step.

[Further reactions]
* Succinate <=> Fumarate. Quinone + Succinate <=> Hydroquinone + Fumarate (R02164, EC 1.3.5.1). Catalysed by succinate dehydrogenase flavoprotein subunit: sdhA (HEP74_02444); succinate dehydrogenase iron-sulfur subunit: sdhB (HEP74_02443); succinate dehydrogenase cytochrome b subunit: HEP74_02446; succinate dehydrogenase membrane anchor subunit: HEP74_02445.
* Pyruvate => (S)-2-Acetolactate. (S)-2-Acetolactate + CO2 <=> 2 Pyruvate (R00226, EC 2.2.1.6). Catalysed by acetolactate synthase I/II/III large subunit: HEP74_00829; acetolactate synthase II small subunit: HEP74_00828.
* Crotonoyl-CoA => Butanoyl-CoA. Butanoyl-CoA + NAD+ <=> Crotonoyl-CoA + NADH + H+ (R01171, EC 1.3.1.44). Catalysed by enoyl-[acyl-carrier protein] reductase / trans-2-enoyl-CoA reductase (NAD+): HEP74_00045.
* Crotonoyl-CoA <=> (S)-3-Hydroxybutanoyl-CoA. (S)-3-Hydroxybutanoyl-CoA <=> Crotonoyl-CoA + H2O (R03026, EC 4.2.1.150, 4.2.1.17). Catalysed by short-chain-enoyl-CoA hydratase: HEP74_01566; 3-hydroxyacyl-CoA dehydrogenase / enoyl-CoA hydratase / 3-hydroxybutyryl-CoA epimerase: HEP74_02819.
* (S)-3-Hydroxybutanoyl-CoA <=> Acetoacetyl-CoA. (S)-3-Hydroxybutanoyl-CoA + NAD+ <=> Acetoacetyl-CoA + NADH + H+ (R01975, EC 1.1.1.35). Catalysed by 3-hydroxyacyl-CoA dehydrogenase / enoyl-CoA hydratase / 3-hydroxybutyryl-CoA epimerase: HEP74_02819; 3-hydroxyacyl-CoA dehydrogenase: fadB (HEP74_01966).
* (S)-3-Hydroxybutanoyl-CoA <=> (R)-3-Hydroxybutanoyl-CoA (R03276, EC 5.1.2.3). Catalysed by 3-hydroxyacyl-CoA dehydrogenase / enoyl-CoA hydratase / 3-hydroxybutyryl-CoA epimerase: HEP74_02819.
* (R)-3-Hydroxybutanoyl-CoA <=> Acetoacetyl-CoA. (R)-3-Hydroxybutanoyl-CoA + NADP+ <=> Acetoacetyl-CoA + NADPH + H+ (R01977, EC 1.1.1.36). Catalysed by acetoacetyl-CoA reductase: HEP74_00797, HEP74_01722.
* (R)-3-Hydroxybutanoyl-CoA <=> Poly-beta-hydroxybutyrate. n (R)-3-Hydroxybutanoyl-CoA <=> Poly-beta-hydroxybutyrate + n CoA (R04254, EC 2.3.1.304). Catalysed by poly[(R)-3-hydroxyalkanoate] polymerase subunit PhaC: HEP74_02013; poly[(R)-3-hydroxyalkanoate] polymerase subunit PhaE: HEP74_02012.
* Poly-beta-hydroxybutyrate <=> (R)-3-((R)-3-Hydroxybutanoyloxy)butanoate. Poly-beta-hydroxybutyrate + H2O <=> Poly[(R)-3-hydroxybutanoate]x + (R)-3-((R)-3-Hydroxybutanoyloxy)butanoate (R05118, EC 3.1.1.75). Catalysed by poly(3-hydroxybutyrate) depolymerase: HEP74_01494.
* Succinyl-CoA <=> Succinate. Succinyl-CoA + Acetate <=> Acetyl-CoA + Succinate (R10343, EC 2.8.3.18). Catalysed by succinyl-CoA:acetate CoA-transferase: HEP74_03751.

[Other genes on the map]
* HEP74_03521: CoA transferase subunit
* HEP74_03520: CoA transferase subunit
